Ubiquinone biosynthesis in Oxalicibacterium solurbis

Class: Cofactor biosynthesis. Proteins placed by automatic annotation (unreviewed entries).

Member: chorismate lyase (EC 4.1.3.40). Genes: ubiC (GCM10011430_08010, A0A8J3F3L8)
  chorismate = 4-hydroxybenzoate + pyruvate [RHEA:16505]
Member: 4-hydroxybenzoate polyprenyltransferase (EC 2.5.1.39). Genes: ubiA (GCM10011430_26120, A0A8J3F715)
  all-trans-octaprenyl diphosphate + 4-hydroxybenzoate = 4-hydroxy-3-(all-trans-octaprenyl)benzoate + diphosphate [RHEA:27782]
Member: 2-methoxy-6-polyprenyl-1,4-benzoquinol methylase (EC 2.1.1.201); demethylmenaquinone methyltransferase (EC 2.1.1.163). Genes: ubiE (GCM10011430_08880, A0A8J3B2Q8)
  a 2-methoxy-6-(all-trans-polyprenyl)benzene-1,4-diol + S-adenosyl-L-methionine = a 5-methoxy-2-methyl-3-(all-trans-polyprenyl)benzene-1,4-diol + S-adenosyl-L-homocysteine + H(+) [RHEA:28286]
  a 2-demethylmenaquinol + S-adenosyl-L-methionine = a menaquinol + S-adenosyl-L-homocysteine + H(+) [RHEA:42640]
Member: 4-hydroxy-3-polyprenylbenzoate decarboxylase (EC 4.1.1.98). Genes: ubiD (GCM10011430_15470, A0A8J3F639)
  a 4-hydroxy-3-(all-trans-polyprenyl)benzoate + H(+) = a 2-(all-trans-polyprenyl)phenol + CO2 [RHEA:41680]
Member: 3-demethylubiquinol 3-O-methyltransferase (EC 2.1.1.64); 2-polyprenyl-6-hydroxyphenol methylase (EC 2.1.1.222). Genes: ubiG (GCM10011430_13410, A0A8J3F448)
  a 3-demethylubiquinol + S-adenosyl-L-methionine = a ubiquinol + S-adenosyl-L-homocysteine + H(+) [RHEA:44380]
  a 3-(all-trans-polyprenyl)benzene-1,2-diol + S-adenosyl-L-methionine = a 2-methoxy-6-(all-trans-polyprenyl)phenol + S-adenosyl-L-homocysteine + H(+) [RHEA:31411]
Member: 3-demethoxyubiquinol 3-hydroxylase (EC 1.14.99.60). Genes: coq7 (GCM10011430_25600, A0A8J3B1J5)
  a 5-methoxy-2-methyl-3-(all-trans-polyprenyl)benzene-1,4-diol + AH2 + O2 = a 3-demethylubiquinol + A + H2O [RHEA:50908]
Other members. Genes: ubiB (GCM10011430_08850, A0A8J3AX19), GCM10011430_25290 (A0A8J3AY63), ubiJ (GCM10011430_08860, A0A8J3AZ88), GCM10011430_26710 (A0A8J3B2M0), ubiK (GCM10011430_24830, A0A8J3F6N3)
